Organism: Desulforamulus profundi. Proteins placed by automatic annotation (unreviewed entries).

Other members. Genes: efp (P378_19395, A0A2C6M728)

Pathway: polypeptide chain elongation (protein biosynthesis) in Desulforamulus profundi.
